Protein biosynthesis > organelle machinery > plastidial ribosome > large ribosomal subunit proteome > component psRPL5
Lactuca sativa, MapMan bin assignment (PLAZA 5.0)

Identifier: 17.7.2.1.5
Parent bin: Protein biosynthesis > organelle machinery > plastidial ribosome > large ribosomal subunit proteome

Genes assigned to this bin (1):
- Lsat_1_v5_gn_7_3801
